Ectoine biosynthesis in Streptomyces cadmiisoli

Class: Amine and polyamine biosynthesis. Proteins placed by automatic annotation (unreviewed entries).

Sub-pathway: L-ectoine from L-aspartate 4-semialdehyde
Step 1 of 3: diaminobutyrate--2-oxoglutarate transaminase (EC 2.6.1.76). Genes: ectB (DN051_29190, A0A2Z4J4U4)
  L-2,4-diaminobutanoate + 2-oxoglutarate = L-aspartate 4-semialdehyde + L-glutamate [RHEA:11160]
Step 2 of 3: diaminobutyrate acetyltransferase (EC 2.3.1.178). Genes: ectA (DN051_29195, A0A2Z4J776)
  L-2,4-diaminobutanoate + acetyl-CoA = (2S)-4-acetamido-2-aminobutanoate + CoA + H(+) [RHEA:16901]
Step 3 of 3: ectoine synthase (EC 4.2.1.108). Genes: ectC (DN051_29185, A0A2Z4J4U7)
  (2S)-4-acetamido-2-aminobutanoate = L-ectoine + H2O [RHEA:17281]
